Pathway: Starch and sucrose metabolism - Streptomyces spectabilis
KEGG pathway sspb00500
Organism: Streptomyces spectabilis (Prokaryotes > Bacteria > Actinomycetota > Streptomyces)
Projected from a reference pathway through KEGG orthologs, so not all of it need apply to this organism.
Class: Metabolism > Carbohydrate metabolism

[Trehalose biosynthesis, D-glucose-1P => trehalose (module M00565, partly present)]
(1) D-Glucose 1-phosphate => ADP-glucose. ATP + D-Glucose 1-phosphate <=> Diphosphate + ADP-glucose (R00948, EC 2.7.7.27). Catalysed by glucose-1-phosphate adenylyltransferase: glgC (CP982_35235).
(2) ADP-glucose => Amylose. Reaction R02421. No gene is listed for this step.
(3) Amylose <=> Starch (R02110, EC 2.4.1.18). Catalysed by 1,4-alpha-glucan branching enzyme: glgB (CP982_28945).
(4) Starch => Maltodextrin. Starch + n H2O <=> (n+1) Maltodextrin (R11261, EC 3.2.1.68). Catalysed by isoamylase: glgX (CP982_29050), glgX (CP982_32005).
(5) Maltodextrin <=> 1-alpha-D-[(1->4)-alpha-D-Glucosyl](n-1)-alpha-D-glucopyranoside (R01824, EC 5.4.99.15). Catalysed by (1->4)-alpha-D-glucan 1-alpha-D-glucosylmutase: treY (CP982_31995).
(6) 1-alpha-D-[(1->4)-alpha-D-Glucosyl](n-1)-alpha-D-glucopyranoside => alpha,alpha-Trehalose. 1-alpha-D-[(1->4)-alpha-D-Glucosyl](n-1)-alpha-D-glucopyranoside + H2O <=> alpha,alpha-Trehalose + Maltodextrin (R11256, EC 3.2.1.141). Catalysed by maltooligosyltrehalose trehalohydrolase: treZ (CP982_31980).

[Further reactions]
- D-Glucose 1-phosphate => UDP-glucose. UTP + D-Glucose 1-phosphate <=> Diphosphate + UDP-glucose (R00289, EC 2.7.7.9). Catalysed by UTP--glucose-1-phosphate uridylyltransferase: galU (CP982_00330), galU (CP982_18735).
- Starch => D-Glucose 1-phosphate. Starch + Orthophosphate <=> Amylose + D-Glucose 1-phosphate (R02111, EC 2.4.1.1). Catalysed by glycogen phosphorylase: CP982_28995; 4-alpha-glucanotransferase: malQ (CP982_16095).
- D-Glucose 1-phosphate => CDP-glucose. CTP + D-Glucose 1-phosphate <=> Diphosphate + CDP-glucose (R00956, EC 2.7.7.33). Catalysed by glucose-1-phosphate cytidylyltransferase: CP982_01515.
- D-Glucose => D-Glucose 6-phosphate. ATP + D-Glucose <=> ADP + D-Glucose 6-phosphate (R00299, EC 2.7.1.2). Catalysed by glucokinase: CP982_12465, CP982_19905, CP982_32790, CP982_37840, CP982_38330.
- D-Glucose 6-phosphate <=> D-Fructose 6-phosphate (R00771, EC 5.3.1.9). Catalysed by glucose-6-phosphate isomerase: CP982_11360, CP982_38650.
- UDP-glucose + D-Glucose 6-phosphate => alpha,alpha'-Trehalose 6-phosphate. UDP-glucose + alpha-D-Glucose 6-phosphate <=> UDP + alpha,alpha'-Trehalose 6-phosphate (R02737, EC 2.4.1.15). Catalysed by trehalose 6-phosphate synthase: CP982_19880.
- alpha,alpha'-Trehalose 6-phosphate => alpha,alpha-Trehalose. alpha,alpha'-Trehalose 6-phosphate + H2O <=> alpha,alpha-Trehalose + Orthophosphate (R02778, EC 3.1.3.12). Catalysed by trehalose 6-phosphate phosphatase: otsB (CP982_19885).
- alpha,alpha-Trehalose => alpha,alpha'-Trehalose 6-phosphate. alpha,alpha-Trehalose + Protein N(pi)-phospho-L-histidine <=> alpha,alpha'-Trehalose 6-phosphate + Protein histidine (R02780, EC 2.7.1.201). Catalysed by sugar PTS system EIIA component: CP982_08190.
- D-Glucose 1-phosphate + ADP-glucose => alpha-Maltose 1-phosphate. ADP-glucose + D-Glucose 1-phosphate <=> ADP + alpha-Maltose 1-phosphate (R11530, EC 2.4.1.342). Catalysed by alpha-maltose-1-phosphate synthase: glgA (CP982_35230).
- alpha-Maltose 1-phosphate => Amylose. alpha-Maltose 1-phosphate + Amylose(n) <=> Orthophosphate + Amylose(n+2) (R09994, EC 2.4.99.16). Catalysed by starch synthase (maltosyl-transferring): CP982_28960.
- Cellobiose => D-Glucose. Cellobiose + H2O <=> 2 D-Glucose (R00306, EC 3.2.1.21). Catalysed by beta-glucosidase: bglX (CP982_34890); beta-glucosidase: CP982_15320, CP982_16620.
- 6-Phospho-beta-D-glucosyl-(1,4)-D-glucose => D-Glucose 6-phosphate + D-Glucose. 6-Phospho-beta-D-glucosyl-(1,4)-D-glucose + H2O <=> D-Glucose + D-Glucose 6-phosphate (R00839, EC 3.2.1.86). Catalysed by 6-phospho-beta-glucosidase: CP982_16140, CP982_33710.
- Cellulose => Cellodextrin. Cellulose + H2O <=> Cellulose + Cellodextrin (R11307, EC 3.2.1.4). Catalysed by endoglucanase: CP982_08590, CP982_11670, CP982_16865, CP982_28715, CP982_36290.
- Cellodextrin => Cellobiose + D-Glucose. Cellodextrin + (n-2) H2O <=> (n-2) D-Glucose + Cellobiose (R02887, EC 3.2.1.21). Catalysed by beta-glucosidase: bglX; beta-glucosidase: CP982_15320, CP982_16620.
- Cellodextrin <=> Cellobiose (R11308, EC 3.2.1.4). Catalysed by endoglucanase: CP982_08590, CP982_11670, CP982_16865, CP982_28715, CP982_36290.
- Starch <=> Dextrin + Maltose (R02112, EC 3.2.1.1). Catalysed by alpha-amylase: CP982_06115; maltose alpha-D-glucosyltransferase / alpha-amylase: treS (CP982_00350), treS (CP982_28955).
- Maltose => D-Glucose. Maltose + H2O <=> 2 D-Glucose (R00028, EC 3.2.1.20). Catalysed by alpha-glucosidase: CP982_06125, CP982_08210, CP982_13000.
- Maltose <=> alpha,alpha-Trehalose (R01557, EC 5.4.99.16). Catalysed by maltose alpha-D-glucosyltransferase / alpha-amylase: treS.
- Maltose => Maltose 6'-phosphate. Protein N(pi)-phospho-L-histidine + Maltose <=> Protein histidine + Maltose 6'-phosphate (R04111, EC 2.7.1.208). Catalysed by sugar PTS system EIIA component: CP982_08190.
- Maltose => D-Glucose + Amylose. Amylose + n D-Glucose <=> n Maltose (R05196, EC 2.4.1.25). Catalysed by 4-alpha-glucanotransferase: malQ.
- Maltose => alpha-Maltose 1-phosphate. ATP + Maltose <=> ADP + alpha-Maltose 1-phosphate (R09945, EC 2.7.1.175). Catalysed by maltokinase: CP982_28950.
- Maltodextrin => Maltose. Maltodextrin + H2O <=> Maltose (R11262, EC 3.2.1.1). Catalysed by alpha-amylase: CP982_06115; maltose alpha-D-glucosyltransferase / alpha-amylase: treS.
- Sucrose => D-Glucose + D-Fructose. Sucrose + H2O <=> D-Fructose + D-Glucose (R00801, EC 3.2.1.20). Catalysed by alpha-glucosidase: CP982_06125, CP982_08210, CP982_13000.
- D-Fructose => D-Fructose 6-phosphate. ATP + D-Fructose <=> ADP + D-Fructose 6-phosphate (R00760, EC 2.7.1.4). Catalysed by fructokinase: CP982_11435.
- beta-D-Glucoside => D-Glucose. beta-D-Glucoside + H2O <=> D-Glucose + ROH (R03527, EC 3.2.1.21). Catalysed by beta-glucosidase: bglX; beta-glucosidase: CP982_15320, CP982_16620.
